Target: Rnf167
Organism: Rattus norvegicus (translated from human by orthology)
Identifier: Q5XIL0
Protein name: E3 ubiquitin-protein ligase RNF167

Regulation collected from pathway and interaction resources:
- A6K033 activates Rnf167 [HINT, Lit-BM-17, SIGNOR, SPIKE; PMID 16314844, 33650289, 35114100, 19690564, 23414517]
- Binding partners, no direction known: Rnf167 [BioGRID, HINT; PMID 24387786, 16314844, 33650289]; Ube2d1 [HINT, Lit-BM-17, SPIKE; PMID 16314844, 33650289, 35114100, 19690564]; Ube2d2 [BioGRID, HINT, SPIKE; PMID 35887194, 29643511, 33650289, 35114100, 19690564]; Ube2d3 [HINT, SPIKE; PMID 33650289, 19690564]